# Chromatin organisation > post-translational histone modification > histone acetylation > NuA4 histone acetyltransferase complex > module shared with NuA4/SWR1 complexes > component YAF9

Organism: Arabidopsis thaliana
Source: MapMan bin assignment (MapMan store resource 532)

Genes assigned to this bin (2):
- GAS41 (YEATS family protein)
- TAF14 (TBP-associated factor 14)

Identifier: 12.3.2.1.5.2
Parent bin: Chromatin organisation > post-translational histone modification > histone acetylation > NuA4 histone acetyltransferase complex > module shared with NuA4/SWR1 complexes
